Protein lipoylation via endogenous pathway in Comamonas thiooxydans

Class: Protein modification. Proteins placed by automatic annotation (unreviewed entries).

Sub-pathway: protein N(6)-(lipoyl)lysine from octanoyl-[acyl-carrier-protein]
Step 1 of 2: lipoyl(octanoyl) transferase (EC 2.3.1.181). Genes: lipB (P608_19740, A0A0E3BPY1)
  octanoyl-[ACP] + L-lysyl-[protein] = N(6)-octanoyl-L-lysyl-[protein] + holo-[ACP] + H(+) [RHEA:17665]
Step 2 of 2: lipoyl synthase (EC 2.8.1.8). Genes: lipA (P608_19735, A0A096F9F9)
  [[Fe-S] cluster scaffold protein carrying a second [4Fe-4S](2+) cluster] + N(6)-octanoyl-L-lysyl-[protein] + 2 oxidized [2Fe-2S]-[ferredoxin] + 2 S-adenosyl-L-methionine + 4 H(+) = [[Fe-S] cluster scaffold protein] + N(6)-[(R)-dihydrolipoyl]-L-lysyl-[protein] + 4 Fe(3+) + 2 hydrogen sulfide + 2 5'-deoxyadenosine + 2 L-methionine + 2 reduced [2Fe-2S]-[ferredoxin] [RHEA:16585]
